# IgSF CAM signaling - Camellia sinensis (tea plant)
KEGG pathway csin04517
Organism: Camellia sinensis (tea plant) (Eukaryotes > Plants > Eudicots > Tea family)
Derived from the reference map by orthology, which does not show that the pathway is active here.
Class: Environmental Information Processing > Signaling molecules and interaction

Immunoglobulin superfamily cell adhesion molecules (IgSF CAMs) are cell surface proteins that mediate calcium-independent adhesion via their Ig-like domains. These extracellular regions commonly form homophilic interactions with similar molecules on adjacent cells but can also bind heterophilically to various other molecular partners. Their intracellular tails associate with cytoskeletal and adaptor proteins, linking external adhesion events to intracellular signaling. Through these mechanisms, IgSF CAMs play key roles in both normal physiological regulation and disease processes such as cancer development.

Genes
  114256086: dynein light chain LC8-type [K10418]
  114256112: tubulin alpha-3 chain-like [K07374]
  114258468: tubulin beta [K07375]
  114259121: dynein light chain LC8-type [K10418]
  114259550: Ras-related C3 botulinum toxin substrate 1 [K04392]
  114260122: dynein light chain LC8-type [K10418]
  114262279: actin-related protein 3 [K18584]
  114264682: tubulin beta [K07375]
  114266413: tubulin beta [K07375]
  TUA5 (114266540): tubulin alpha-3 chain [K07374]
  114267608: dynein light chain LC8-type [K10418]
  114268003: tubulin beta [K07375]
  114268296: tubulin beta [K07375]
  ARPC2B (114269028): actin related protein 2/3 complex, subunit 2 [K05758]
  114271700: tubulin beta [K07375]
  114272789: tubulin alpha-3 chain-like [K07374]
  114275505: actin related protein 2/3 complex, subunit 1A/1B [K05757]
  114278551: tubulin beta [K07375]
  ROP9 (114279323): Ras-related C3 botulinum toxin substrate 1 [K04392]
  114279428: dynein light chain LC8-type [K10418]
  114279880: Ras-related C3 botulinum toxin substrate 1 [K04392]
  114282149: tubulin beta [K07375]
  114282376: Ras-related C3 botulinum toxin substrate 1 [K04392]
  ARPC3 (114284433): actin related protein 2/3 complex, subunit 3 [K05756]
  114285205: actin-related protein 2 [K17260]
  MKK6 (114285325): mitogen-activated protein kinase kinase 6 [K04368; EC 2.7.12.2]
  114285419: synovial sarcoma, X breakpoint 2 interacting protein [K06085]
  114285576: mitogen-activated protein kinase homolog NTF6 [K04371; EC 2.7.11.24]
  114287370: tubulin alpha chain-like [K07374]
  114287759: tubulin beta [K07375]
  ARP2 (114288971): actin-related protein 2 [K17260]
  114289777: tubulin alpha chain-like [K07374]
  114291062: 3-phosphoinositide-dependent protein kinase 2 isoform X1 [K06276; EC 2.7.11.1]
  114292168: actin related protein 2/3 complex, subunit 4 [K05755]
  114292772: dynein light chain LC8-type [K10418]
  CRK (114292802): actin related protein 2/3 complex, subunit 5 [K05754]
  114293072: tubulin alpha chain-like [K07374]
  PDK1 (114294142): 3-phosphoinositide-dependent protein kinase 2-like isoform X1 [K06276; EC 2.7.11.1]
  114296371: tubulin alpha chain [K07374]
  114297258: Ras-related C3 botulinum toxin substrate 1 [K04392]
  114299784: dynein light chain LC8-type [K10418]
  114301734: Ras-related C3 botulinum toxin substrate 1 [K04392]
  114302612: dynein light chain LC8-type [K10418]
  114302940: shaggy-related protein kinase kappa [K03083; EC 2.7.11.26]
  114303964: Ras-related C3 botulinum toxin substrate 1 [K04392]
  114306390: tubulin beta [K07375]
  114306769: actin-related protein 3 [K18584]
  114307085: tubulin beta [K07375]
  114307752: tubulin alpha chain-like isoform X1 [K07374]
  DIS2 (114309297): actin related protein 2/3 complex, subunit 2 [K05758]
  114309302: tubulin beta [K07375]
  114309402: Ras-related C3 botulinum toxin substrate 1 [K04392]
  114311386: Ras-related C3 botulinum toxin substrate 1 [K04392]
  114312947: tubulin beta [K07375]
  114317191: Ras-related C3 botulinum toxin substrate 1 [K04392]
  114317467: Ras-related C3 botulinum toxin substrate 1 [K04392]
  114317756: dynein light chain LC8-type [K10418]
  114318278: dynein light chain LC8-type [K10418]
  114321297: Ras-related C3 botulinum toxin substrate 1 [K04392]
  114323738: dynein light chain LC8-type [K10418]
  114323923: dynein light chain LC8-type [K10418]

Compounds on the reference map, across all species
Calcium cation; D-myo-Inositol 1,4,5-trisphosphate; D-Galactosyl-N-acetyl-D-galactosaminyl-(N-acetylneuraminyl)-D-galactosyl-D-glucosylceramide; N-Acetylneuraminyl-D-galactosyl-N-acetyl-D-galactosaminyl-(N-acetylneuraminyl)-D-galactosyl-D-glucosylceramide; GT1b; GD1b
